# Phenylalanine metabolism - Flavobacterium commune
KEGG pathway fcm00360
Organism: Flavobacterium commune (Prokaryotes > Bacteria > Bacteroidota > Flavobacterium)
Genes are placed on KEGG's reference pathway by orthology. The organism may not use every step.
Class: Metabolism > Amino acid metabolism

Reactions:
  Phenylacetyl-CoA => 2-(1,2-Epoxy-1,2-dihydrophenyl)acetyl-CoA. Phenylacetyl-CoA + Oxygen + NADPH + H+ <=> 2-(1,2-Epoxy-1,2-dihydrophenyl)acetyl-CoA + H2O + NADP+ (R09838, EC 1.14.13.149). Catalysed by ring-1,2-phenylacetyl-CoA epoxidase subunit PaaE: BIW12_06410.
  (3S)-3-Hydroxyadipyl-CoA => 3-Oxoadipyl-CoA. (3S)-3-Hydroxyadipyl-CoA + NAD+ <=> 3-Oxoadipyl-CoA + NADH + H+ (R06941, EC 1.1.1.157). Catalysed by 3-hydroxybutyryl-CoA dehydrogenase: BIW12_13980.
  Phenylpyruvate <=> L-Phenylalanine. L-Phenylalanine + 2-Oxoglutarate <=> Phenylpyruvate + L-Glutamate (R00694, EC 2.6.1.1, 2.6.1.9). Catalysed by aspartate aminotransferase: BIW12_02920, BIW12_09455; histidinol-phosphate aminotransferase: BIW12_14570.
  L-Phenylalanine => 2-Phenylacetamide. L-Phenylalanine + Oxygen <=> 2-Phenylacetamide + CO2 (R00698, EC 1.11.1.21). Catalysed by catalase-peroxidase: BIW12_01335.
